Organism: Panicum hallii var. hallii. Proteins placed by automatic annotation (unreviewed entries).

Sub-pathway: S-adenosyl-L-methionine from L-methionine
Step 1 of 1: methionine adenosyltransferase (EC 2.5.1.6). Genes: GQ55_9G068700 (A0A2T7C0G2), GQ55_5G385900 (A0A2T7DMZ1), GQ55_5G401900 (A0A2T7DNF1), GQ55_3G103700 (A0A2T7E7W1)
  L-methionine + ATP + H2O = S-adenosyl-L-methionine + phosphate + diphosphate [RHEA:21080]

Pathway: S-adenosyl-L-methionine biosynthesis (amino-acid biosynthesis) in Panicum hallii var. hallii.
